Gluconeogenesis in Desulfarculus baarsii DSM 2075

Genome GCF_000143965.1 (Thermodesulfobacteriota); 3 of 6 orthologous groups present.

- PpsA, Phosphoenolpyruvate synthase/pyruvate phosphate dikinase (COG0574; EC 2.7.9.1;EC 2.7.9.2): DEBA_RS06915 (WP_013258206.1, 894 aa), DEBA_RS15310 (WP_013259854.1, 876 aa)
- Fbp, Fructose-1,6-bisphosphatase (COG0158; EC 3.1.3.11): DEBA_RS04725 (WP_013257766.1, 341 aa)
- SuhB, Archaeal fructose-1,6-bisphosphatase (COG0483; EC 3.1.3.11): DEBA_RS04350 (WP_013257691.1, 266 aa)
Not found in this genome: PckA (COG1866), PckG (COG1274), FbpC (COG3855)
